Fatty acid synthesis in Mucispirillum schaedleri ASF457
Subsystem of AGORA2 Mucispirillum schaedleri ASF457, a genome-scale metabolic model of Mucispirillum schaedleri ASF457, version 2.01. It holds 109 reactions and 7 genes.
Reactions are grouped by the subsystem they have in other AGORA2 strains.

1. 2-methylpropionyl-ACPmalonyl-[acyl-carrier-protein] C-acyltransferase (decarboxylating) (3OAS2M3), EC 2.3.1.41
   2-methylpropionyl-ACP,isobutyryl-ACP + proton + Malonyl-[acyl-carrier protein] -> 4-methyl-3-oxo-pentanoyl-ACP + acyl carrier protein + Carbon dioxide  (cytoplasm)
   Genes: N508_RS05610 and N508_RS01565

2. 4-methyl-3-oxo-pentanoyl-ACPNADP+ oxidoreductase (3OAR4M5), EC 1.1.1.100
   4-methyl-3-oxo-pentanoyl-ACP + proton + Nicotinamide adenine dinucleotide phosphate - reduced <-> 4-methyl-3-hydroxy-pentanoyl-ACP + Nicotinamide adenine dinucleotide phosphate  (cytoplasm)
   Genes: N508_RS01575

3. 3-methylbutanoyl-ACPmalonyl-[acyl-carrier-protein] C-acyltransferase (decarboxylating) (3OAS3M4), EC 2.3.1.41
   3-methylbutanoyl-ACP,isovaleryl-ACP + proton + Malonyl-[acyl-carrier protein] -> 5-methyl-3-oxo-hexanoyl-ACP + acyl carrier protein + Carbon dioxide  (cytoplasm)
   Genes: N508_RS05610 and N508_RS01565

4. 5-methyl-3-oxo-hexanoyl-ACPNADP+ oxidoreductase (3OAR5M6), EC 1.1.1.100
   5-methyl-3-oxo-hexanoyl-ACP + proton + Nicotinamide adenine dinucleotide phosphate - reduced <-> 5-methyl-3-hydroxy-hexanoyl-ACP + Nicotinamide adenine dinucleotide phosphate  (cytoplasm)
   Genes: N508_RS01575

5. 5-methyl-3-hydroxy-hexanoyl-ACP hydro-lyase (3HAD5M6), EC 4.2.1.59
   5-methyl-3-hydroxy-hexanoyl-ACP -> 5-methyl-trans-hex-2-enoyl-ACP + Water  (cytoplasm)

6. 5-methyl-trans-hex-2-enoyl-ACPNAD+ oxidoreductase (A-specific) (EAR5M6x), EC 1.3.1.9
   5-methyl-trans-hex-2-enoyl-ACP + proton + Nicotinamide adenine dinucleotide - reduced -> 5-methyl-hexanoyl-ACP + Nicotinamide adenine dinucleotide  (cytoplasm)
   Genes: N508_RS00580

7. 5-methyl-hexanoyl-ACPmalonyl-[acyl-carrier-protein] C-acyltransferase (decarboxylating) (3OAS5M6), EC 2.3.1.41
   5-methyl-hexanoyl-ACP + proton + Malonyl-[acyl-carrier protein] -> 7-methyl-3-oxo-octanoyl-ACP + acyl carrier protein + Carbon dioxide  (cytoplasm)
   Genes: N508_RS01565 and N508_RS05610

8. 7-methyl-3-oxo-octanoyl-ACPNADP+ oxidoreductase (3OAR7M8), EC 1.1.1.100
   7-methyl-3-oxo-octanoyl-ACP + proton + Nicotinamide adenine dinucleotide phosphate - reduced <-> 7-methyl-3-hydroxy-octanoyl-ACP + Nicotinamide adenine dinucleotide phosphate  (cytoplasm)
   Genes: N508_RS01575

9. 7-methyl-3-hydroxy-octanoyl-ACP hydro-lyase (3HAD7M8), EC 4.2.1.59
   7-methyl-3-hydroxy-octanoyl-ACP -> 7-methyl-trans-oct-2-enoyl-ACP + Water  (cytoplasm)

10. 7-methyl-trans-oct-2-enoyl-ACPNAD+ oxidoreductase (A-specific) (EAR7M8x), EC 1.3.1.9
   7-methyl-trans-oct-2-enoyl-ACP + proton + Nicotinamide adenine dinucleotide - reduced -> 7-methyl-octanoyl-ACP + Nicotinamide adenine dinucleotide  (cytoplasm)
   Genes: N508_RS00580

11. 7-methyl-octanoyl-ACPmalonyl-[acyl-carrier-protein] C-acyltransferase (decarboxylating) (3OAS7M8), EC 2.3.1.41
   7-methyl-octanoyl-ACP + proton + Malonyl-[acyl-carrier protein] -> 9-methyl-3-oxo-decanoyl-ACP + acyl carrier protein + Carbon dioxide  (cytoplasm)
   Genes: N508_RS05610 and N508_RS01565

12. 9-methyl-3-oxo-decanoyl-ACPNADP+ oxidoreductase (3OAR9M10), EC 1.1.1.100
   9-methyl-3-oxo-decanoyl-ACP + proton + Nicotinamide adenine dinucleotide phosphate - reduced <-> 9-methyl-3-hydroxy-decanoyl-ACP + Nicotinamide adenine dinucleotide phosphate  (cytoplasm)
   Genes: N508_RS01575

13. 9-methyl-3-hydroxy-decanoyl-ACP hydro-lyase (3HAD9M10), EC 4.2.1.59
   9-methyl-3-hydroxy-decanoyl-ACP -> 9-methyl-trans-dec-2-enoyl-ACP + Water  (cytoplasm)

14. 9-methyl-trans-dec-2-enoyl-ACPNAD+ oxidoreductase (A-specific) (EAR9M10x), EC 1.3.1.9
   9-methyl-trans-dec-2-enoyl-ACP + proton + Nicotinamide adenine dinucleotide - reduced -> 9-methyl-decanoyl-ACP + Nicotinamide adenine dinucleotide  (cytoplasm)
   Genes: N508_RS00580

15. 9-methyl-decanoyl-ACPmalonyl-[acyl-carrier-protein] C-acyltransferase (decarboxylating) (3OAS9M10), EC 2.3.1.41
   9-methyl-decanoyl-ACP + proton + Malonyl-[acyl-carrier protein] -> 11-methyl-3-oxo-dodecanoyl-ACP + acyl carrier protein + Carbon dioxide  (cytoplasm)
   Genes: N508_RS01565 and N508_RS05610

16. 11-methyl-3-oxo-dodecanoyl-ACPNADP+ oxidoreductase (3OAR11M12), EC 1.1.1.100
   11-methyl-3-oxo-dodecanoyl-ACP + proton + Nicotinamide adenine dinucleotide phosphate - reduced <-> 11-methyl-3-hydroxy-dodecanoyl-ACP + Nicotinamide adenine dinucleotide phosphate  (cytoplasm)
   Genes: N508_RS01575

17. 11-methyl-3-hydroxy-dodecanoyl-ACP hydro-lyase (3HAD11M12), EC 4.2.1.59
   11-methyl-3-hydroxy-dodecanoyl-ACP -> 11-methyl-trans-dodec-2-enoyl-ACP + Water  (cytoplasm)

18. 11-methyl-trans-dodec-2-enoyl-ACPNAD+ oxidoreductase (A-specific) (EAR11M12x), EC 1.3.1.9
   11-methyl-trans-dodec-2-enoyl-ACP + proton + Nicotinamide adenine dinucleotide - reduced -> 11-methyl-dodecanoyl-ACP + Nicotinamide adenine dinucleotide  (cytoplasm)
   Genes: N508_RS00580

19. 11-methyl-dodecanoyl-ACPmalonyl-[acyl-carrier-protein] C-acyltransferase (decarboxylating) (3OAS11M12), EC 2.3.1.41
   11-methyl-dodecanoyl-ACP + proton + Malonyl-[acyl-carrier protein] -> 13-methyl-3-oxo-tetra-decanoyl-ACP + acyl carrier protein + Carbon dioxide  (cytoplasm)
   Genes: N508_RS05610 and N508_RS01565

20. 13-methyl-3-oxo-tetra-decanoyl-ACPNADP+ oxidoreductase (3OAR13M14), EC 1.1.1.100
   13-methyl-3-oxo-tetra-decanoyl-ACP + proton + Nicotinamide adenine dinucleotide phosphate - reduced <-> 13-methyl-3-hydroxy-tetra-decanoyl-ACP + Nicotinamide adenine dinucleotide phosphate  (cytoplasm)
   Genes: N508_RS01575

21. 13-methyl-3-hydroxy-tetra-decanoyl-ACP hydro-lyase (3HAD13M14), EC 4.2.1.59
   13-methyl-3-hydroxy-tetra-decanoyl-ACP -> 13-methyl-trans-tetra-dec-2-enoyl-ACP + Water  (cytoplasm)

22. 13-methyl-trans-tetra-dec-2-enoyl-ACPNAD+ oxidoreductase (A-specific) (EAR13M14x), EC 1.3.1.9
   13-methyl-trans-tetra-dec-2-enoyl-ACP + proton + Nicotinamide adenine dinucleotide - reduced -> 13-methyl-tetra-decanoyl-ACP + Nicotinamide adenine dinucleotide  (cytoplasm)
   Genes: N508_RS00580

23. 13-methyl-tetra-decanoyl-ACPmalonyl-[acyl-carrier-protein] C-acyltransferase (decarboxylating) (3OAS13M14), EC 2.3.1.41
   13-methyl-tetra-decanoyl-ACP + proton + Malonyl-[acyl-carrier protein] -> 15-methyl-3-oxo-hexa-decanoyl-ACP + acyl carrier protein + Carbon dioxide  (cytoplasm)
   Genes: N508_RS01565 and N508_RS05610

24. 15-methyl-3-oxo-hexa-decanoyl-ACPNADP+ oxidoreductase (3OAR15M16), EC 1.1.1.100
   15-methyl-3-oxo-hexa-decanoyl-ACP + proton + Nicotinamide adenine dinucleotide phosphate - reduced <-> 15-methyl-3-hydroxy-hexa-decanoyl-ACP + Nicotinamide adenine dinucleotide phosphate  (cytoplasm)
   Genes: N508_RS01575

25. 15-methyl-3-hydroxy-hexa-decanoyl-ACP hydro-lyase (3HAD15M16), EC 4.2.1.59
   15-methyl-3-hydroxy-hexa-decanoyl-ACP -> 15-methyl-trans-hexa-dec-2-enoyl-ACP + Water  (cytoplasm)

26. 15-methyl-trans-hexa-dec-2-enoyl-ACPNAD+ oxidoreductase (A-specific) (EAR15M16x), EC 1.3.1.9
   15-methyl-trans-hexa-dec-2-enoyl-ACP + proton + Nicotinamide adenine dinucleotide - reduced -> 15-methyl-hexa-decanoyl-ACP + Nicotinamide adenine dinucleotide  (cytoplasm)
   Genes: N508_RS00580

27. 4-methyl-3-oxo-hexanoyl-ACPmalonyl-[acyl-carrier-protein] C-acyltransferase (decarboxylating) (3OAS4M3O6), EC 2.3.1.41
   2-methylbutanoyl-ACP,2-methylbutyryl-ACP + proton + Malonyl-[acyl-carrier protein] -> 4-methyl-3-oxo-hexanoyl-ACP + acyl carrier protein + Carbon dioxide  (cytoplasm)
   Genes: N508_RS01565 and N508_RS05610

28. 4-methyl-3-oxo-hexanoyl-ACPNADP+ oxidoreductase (3OAR4M6), EC 1.1.1.100
   4-methyl-3-oxo-hexanoyl-ACP + proton + Nicotinamide adenine dinucleotide phosphate - reduced <-> 4-methyl-3-hydroxy-hexanoyl-ACP + Nicotinamide adenine dinucleotide phosphate  (cytoplasm)
   Genes: N508_RS01575

29. 4-methyl-3-hydroxy-hexanoyl-ACP hydro-lyase (3HAD4M6), EC 4.2.1.59
   4-methyl-3-hydroxy-hexanoyl-ACP -> 4-methyl-trans-hex-2-enoyl-ACP + Water  (cytoplasm)

30. 4-methyl-trans-hex-2-enoyl-ACPNAD+ oxidoreductase (A-specific) (EAR4M6x), EC 1.3.1.9
   4-methyl-trans-hex-2-enoyl-ACP + proton + Nicotinamide adenine dinucleotide - reduced -> 4-methyl-hexanoyl-ACP + Nicotinamide adenine dinucleotide  (cytoplasm)
   Genes: N508_RS00580

31. 4-methyl-hexanoyl-ACPmalonyl-[acyl-carrier-protein] C-acyltransferase (decarboxylating) (3OAS4M6), EC 2.3.1.41
   4-methyl-hexanoyl-ACP + proton + Malonyl-[acyl-carrier protein] -> 6-methyl-3-oxo-octanoyl-ACP + acyl carrier protein + Carbon dioxide  (cytoplasm)
   Genes: N508_RS05610 and N508_RS01565

32. 6-methyl-3-oxo-octanoyl-ACPNADP+ oxidoreductase (3OAR6M8), EC 1.1.1.100
   6-methyl-3-oxo-octanoyl-ACP + proton + Nicotinamide adenine dinucleotide phosphate - reduced <-> 6-methyl-3-hydroxy-octanoyl-ACP + Nicotinamide adenine dinucleotide phosphate  (cytoplasm)
   Genes: N508_RS01575

33. 6-methyl-3-hydroxy-octanoyl-ACP hydro-lyase (3HAD6M8), EC 4.2.1.59
   6-methyl-3-hydroxy-octanoyl-ACP -> 6-methyl-trans-oct-2-enoyl-ACP + Water  (cytoplasm)

34. 6-methyl-trans-oct-2-enoyl-ACPNAD+ oxidoreductase (A-specific) (EAR6M8x), EC 1.3.1.9
   6-methyl-trans-oct-2-enoyl-ACP + proton + Nicotinamide adenine dinucleotide - reduced -> 6-methyl-octanoyl-ACP + Nicotinamide adenine dinucleotide  (cytoplasm)
   Genes: N508_RS00580

35. 6-methyl-octanoyl-ACPmalonyl-[acyl-carrier-protein] C-acyltransferase (decarboxylating) (3OAS6M8), EC 2.3.1.41
   6-methyl-octanoyl-ACP + proton + Malonyl-[acyl-carrier protein] -> 8-methyl-3-oxo-decanoyl-ACP + acyl carrier protein + Carbon dioxide  (cytoplasm)
   Genes: N508_RS01565 and N508_RS05610

36. 8-methyl-3-oxo-decanoyl-ACPNADP+ oxidoreductase (3OAR8M10), EC 1.1.1.100
   8-methyl-3-oxo-decanoyl-ACP + proton + Nicotinamide adenine dinucleotide phosphate - reduced <-> 8-methyl-3-hydroxy-decanoyl-ACP + Nicotinamide adenine dinucleotide phosphate  (cytoplasm)
   Genes: N508_RS01575

37. 8-methyl-3-hydroxy-decanoyl-ACP hydro-lyase (3HAD8M10), EC 4.2.1.59
   8-methyl-3-hydroxy-decanoyl-ACP -> 8-methyl-trans-dec-2-enoyl-ACP + Water  (cytoplasm)

38. 8-methyl-trans-dec-2-enoyl-ACPNAD+ oxidoreductase (A-specific) (EAR8M10x), EC 1.3.1.9
   8-methyl-trans-dec-2-enoyl-ACP + proton + Nicotinamide adenine dinucleotide - reduced -> 8-methyl-decanoyl-ACP + Nicotinamide adenine dinucleotide  (cytoplasm)
   Genes: N508_RS00580

39. 8-methyl-decanoyl-ACPmalonyl-[acyl-carrier-protein] C-acyltransferase (decarboxylating) (3OAS8M10), EC 2.3.1.41
   8-methyl-decanoyl-ACP + proton + Malonyl-[acyl-carrier protein] -> 10-methyl-3-oxo-dodecanoyl-ACP + acyl carrier protein + Carbon dioxide  (cytoplasm)
   Genes: N508_RS01565 and N508_RS05610

40. 10-methyl-3-oxo-dodecanoyl-ACPNADP+ oxidoreductase (3OAR10M12), EC 1.1.1.100
   10-methyl-3-oxo-dodecanoyl-ACP + proton + Nicotinamide adenine dinucleotide phosphate - reduced <-> 10-methyl-3-hydroxy-dodecanoyl-ACP + Nicotinamide adenine dinucleotide phosphate  (cytoplasm)
   Genes: N508_RS01575

41. 10-methyl-3-hydroxy-dodecanoyl-ACP hydro-lyase (3HAD10M12), EC 4.2.1.59
   10-methyl-3-hydroxy-dodecanoyl-ACP -> 10-methyl-trans-dodec-2-enoyl-ACP + Water  (cytoplasm)

42. 10-methyl-trans-dodec-2-enoyl-ACPNAD+ oxidoreductase (A-specific) (EAR10M12x), EC 1.3.1.9
   10-methyl-trans-dodec-2-enoyl-ACP + proton + Nicotinamide adenine dinucleotide - reduced -> 10-methyl-dodecanoyl-ACP + Nicotinamide adenine dinucleotide  (cytoplasm)
   Genes: N508_RS00580

43. 10-methyl-dodecanoyl-ACPmalonyl-[acyl-carrier-protein] C-acyltransferase (decarboxylating) (3OAS10M12), EC 2.3.1.41
   10-methyl-dodecanoyl-ACP + proton + Malonyl-[acyl-carrier protein] -> 12-methyl-3-oxo-tetra-decanoyl-ACP + acyl carrier protein + Carbon dioxide  (cytoplasm)
   Genes: N508_RS05610 and N508_RS01565

44. 12-methyl-3-oxo-tetra-decanoyl-ACPNADP+ oxidoreductase (3OAR12M14), EC 1.1.1.100
   12-methyl-3-oxo-tetra-decanoyl-ACP + proton + Nicotinamide adenine dinucleotide phosphate - reduced <-> 12-methyl-3-hydroxy-tetra-decanoyl-ACP + Nicotinamide adenine dinucleotide phosphate  (cytoplasm)
   Genes: N508_RS01575

45. 12-methyl-3-hydroxy-tetra-decanoyl-ACP hydro-lyase (3HAD12M14), EC 4.2.1.59
   12-methyl-3-hydroxy-tetra-decanoyl-ACP -> 12-methyl-trans-tetra-dec-2-enoyl-ACP + Water  (cytoplasm)

46. 12-methyl-trans-tetra-dec-2-enoyl-ACPNAD+ oxidoreductase (A-specific) (EAR12M14x), EC 1.3.1.9
   12-methyl-trans-tetra-dec-2-enoyl-ACP + proton + Nicotinamide adenine dinucleotide - reduced -> 12-methyl-tetra-decanoyl-ACP + Nicotinamide adenine dinucleotide  (cytoplasm)
   Genes: N508_RS00580

47. 12-methyl-tetra-decanoyl-ACPmalonyl-[acyl-carrier-protein] C-acyltransferase (decarboxylating) (3OAS12M14), EC 2.3.1.41
   12-methyl-tetra-decanoyl-ACP + proton + Malonyl-[acyl-carrier protein] -> 14-methyl-3-oxo-hexa-decanoyl-ACP + acyl carrier protein + Carbon dioxide  (cytoplasm)
   Genes: N508_RS01565 and N508_RS05610

48. 14-methyl-3-oxo-hexa-decanoyl-ACPNADP+ oxidoreductase (3OAR14M16), EC 1.1.1.100
   14-methyl-3-oxo-hexa-decanoyl-ACP + proton + Nicotinamide adenine dinucleotide phosphate - reduced <-> 14-methyl-3-hydroxy-hexa-decanoyl-ACP + Nicotinamide adenine dinucleotide phosphate  (cytoplasm)
   Genes: N508_RS01575

49. 14-methyl-3-hydroxy-hexa-decanoyl-ACP hydro-lyase (3HAD14M16), EC 4.2.1.59
   14-methyl-3-hydroxy-hexa-decanoyl-ACP -> 14-methyl-trans-hexa-dec-2-enoyl-ACP + Water  (cytoplasm)

50. 14-methyl-trans-hexa-dec-2-enoyl-ACPNAD+ oxidoreductase (A-specific) (EAR14M16x), EC 1.3.1.9
   14-methyl-trans-hexa-dec-2-enoyl-ACP + proton + Nicotinamide adenine dinucleotide - reduced -> 14-methyl-hexa-decanoyl-ACP + Nicotinamide adenine dinucleotide  (cytoplasm)
   Genes: N508_RS00580

51. 10-methyl-trans-undec-2-enoyl-ACPNAD+ oxidoreductase (A-specific) (EAR10M11x), EC 1.3.1.9
   10-methyl-trans-undec-2-enoyl-ACP + proton + Nicotinamide adenine dinucleotide - reduced -> 10-methyl-undecanoyl-ACP + Nicotinamide adenine dinucleotide  (cytoplasm)
   Genes: N508_RS00580

52. 10-methyl-undecanoyl-ACPmalonyl-[acyl-carrier-protein] C-acyltransferase (decarboxylating) (3OAS10M11), EC 2.3.1.41
   10-methyl-undecanoyl-ACP + proton + Malonyl-[acyl-carrier protein] -> 12-methyl-3-oxo-tridecanoyl-ACP + acyl carrier protein + Carbon dioxide  (cytoplasm)
   Genes: N508_RS01565 and N508_RS05610

53. 12-methyl-3-oxo-tridecanoyl-ACPNADP+ oxidoreductase (3OAR12M13), EC 1.1.1.100
   12-methyl-3-oxo-tridecanoyl-ACP + proton + Nicotinamide adenine dinucleotide phosphate - reduced <-> 12-methyl-3-hydroxy-tridecanoyl-ACP + Nicotinamide adenine dinucleotide phosphate  (cytoplasm)
   Genes: N508_RS01575

54. 12-methyl-trans-tridec-2-enoyl-ACPNAD+ oxidoreductase (A-specific) (EAR12M13x), EC 1.3.1.9
   12-methyl-trans-tridec-2-enoyl-ACP + proton + Nicotinamide adenine dinucleotide - reduced -> 12-methyl-tridecanoyl-ACP + Nicotinamide adenine dinucleotide  (cytoplasm)
   Genes: N508_RS00580

55. 12-methyl-tridecanoyl-ACPmalonyl-[acyl-carrier-protein] C-acyltransferase (decarboxylating) (3OAS12M13), EC 2.3.1.41
   12-methyl-tridecanoyl-ACP + proton + Malonyl-[acyl-carrier protein] -> 14-methyl-3-oxo-pentadecanoyl-ACP + acyl carrier protein + Carbon dioxide  (cytoplasm)
   Genes: N508_RS01565 and N508_RS05610

56. 14-methyl-3-oxo-pentadecanoyl-ACPNADP+ oxidoreductase (3OAR14M15), EC 1.1.1.100
   14-methyl-3-oxo-pentadecanoyl-ACP + proton + Nicotinamide adenine dinucleotide phosphate - reduced <-> 14-methyl-3-hydroxy-pentadecanoyl-ACP + Nicotinamide adenine dinucleotide phosphate  (cytoplasm)
   Genes: N508_RS01575

57. 14-methyl-trans-pentadec-2-enoyl-ACPNAD+ oxidoreductase (A-specific) (EAR14M15x), EC 1.3.1.9
   14-methyl-trans-pentadec-2-enoyl-ACP + proton + Nicotinamide adenine dinucleotide - reduced -> 14-methyl-pentadecanoyl-ACP + Nicotinamide adenine dinucleotide  (cytoplasm)
   Genes: N508_RS00580

58. 4-methyl-trans-pent-2-enoyl-ACPNAD+ oxidoreductase (A-specific) (EAR4M5x), EC 1.3.1.9
   4-methyl-trans-pent-2-enoyl-ACP + proton + Nicotinamide adenine dinucleotide - reduced -> 4-methyl-pentanoyl-ACP + Nicotinamide adenine dinucleotide  (cytoplasm)
   Genes: N508_RS00580

59. 4-methyl-pentanoyl-ACPmalonyl-[acyl-carrier-protein] C-acyltransferase (decarboxylating) (3OAS4M5), EC 2.3.1.41
   4-methyl-pentanoyl-ACP + proton + Malonyl-[acyl-carrier protein] -> 6-methyl-3-oxo-heptanoyl-ACP + acyl carrier protein + Carbon dioxide  (cytoplasm)
   Genes: N508_RS01565 and N508_RS05610

60. 6-methyl-3-oxo-heptanoyl-ACPNADP+ oxidoreductase (3OAR6M7), EC 1.1.1.100
   6-methyl-3-oxo-heptanoyl-ACP + proton + Nicotinamide adenine dinucleotide phosphate - reduced <-> 6-methyl-3-hydroxy-heptanoyl-ACP + Nicotinamide adenine dinucleotide phosphate  (cytoplasm)
   Genes: N508_RS01575

61. 6-methyl-trans-hept-2-enoyl-ACPNAD+ oxidoreductase (A-specific) (EAR6M7x), EC 1.3.1.9
   6-methyl-trans-hept-2-enoyl-ACP + proton + Nicotinamide adenine dinucleotide - reduced -> 6-methyl-heptanoyl-ACP + Nicotinamide adenine dinucleotide  (cytoplasm)
   Genes: N508_RS00580

62. 6-methyl-heptanoyl-ACPmalonyl-[acyl-carrier-protein] C-acyltransferase (decarboxylating) (3OAS6M7), EC 2.3.1.41
   6-methyl-heptanoyl-ACP + proton + Malonyl-[acyl-carrier protein] -> 8-methyl-3-oxo-nonanoyl-ACP + acyl carrier protein + Carbon dioxide  (cytoplasm)
   Genes: N508_RS01565 and N508_RS05610

63. 8-methyl-3-oxo-nonanoyl-ACPNADP+ oxidoreductase (3OAR8M9), EC 1.1.1.100
   8-methyl-3-oxo-nonanoyl-ACP + proton + Nicotinamide adenine dinucleotide phosphate - reduced <-> 8-methyl-3-hydroxy-nonanoyl-ACP + Nicotinamide adenine dinucleotide phosphate  (cytoplasm)
   Genes: N508_RS01575

64. 8-methyl-trans-non-2-enoyl-ACPNAD+ oxidoreductase (A-specific) (EAR8M9x), EC 1.3.1.9
   8-methyl-trans-non-2-enoyl-ACP + proton + Nicotinamide adenine dinucleotide - reduced -> 8-methyl-nonanoyl-ACP + Nicotinamide adenine dinucleotide  (cytoplasm)
   Genes: N508_RS00580

65. 8-methyl-nonanoyl-ACPmalonyl-[acyl-carrier-protein] C-acyltransferase (decarboxylating) (3OAS8M9), EC 2.3.1.41
   8-methyl-nonanoyl-ACP + proton + Malonyl-[acyl-carrier protein] -> 10-methyl-3-oxo-undecanoyl-ACP + acyl carrier protein + Carbon dioxide  (cytoplasm)
   Genes: N508_RS05610 and N508_RS01565

66. 10-methyl-3-oxo-undecanoyl-ACPNADP+ oxidoreductase (3OAR10M11), EC 1.1.1.100
   10-methyl-3-oxo-undecanoyl-ACP + proton + Nicotinamide adenine dinucleotide phosphate - reduced <-> 10-methyl-3-hydroxy-undecanoyl-ACP + Nicotinamide adenine dinucleotide phosphate  (cytoplasm)
   Genes: N508_RS01575

67. Fatty-Acid- Coenzyme A Ligase (Tetradecanoate) (FACOAL140i), EC 6.2.1.3
   ATP + Coenzyme A + tetradecanoate (n-C14:0) -> AMP + Diphosphate + Tetradecanoyl-CoA (n-C14:0CoA)  (cytoplasm)
   Genes: N508_RS08295 or N508_RS07260 or N508_RS07565

68. C160 Fatty Acid Activation (FACOAL160i), EC 6.2.1.3
   ATP + Coenzyme A + Hexadecanoate (n-C16:0) -> AMP + Palmitoyl-CoA (n-C16:0CoA) + Diphosphate  (cytoplasm)
   Genes: N508_RS07565 or N508_RS07260 or N508_RS08295

69. Fatty-Acid- Coenzyme A Ligase (Hexadecenoate) (FACOAL161)
   ATP + Coenzyme A + Hexadecenoate (n-C16:1) <-> AMP + Hexadecenoyl-CoA (n-C16:1CoA) + Diphosphate  (cytoplasm)
   Genes: N508_RS08295 or N508_RS07565 or N508_RS07260

70. C180 Fatty Acid Activation (FACOAL180i), EC 6.2.1.3
   ATP + Coenzyme A + octadecanoate (n-C18:0) -> AMP + Diphosphate + Stearoyl-CoA (n-C18:0CoA)  (cytoplasm)
   Genes: N508_RS08295 or N508_RS07565 or N508_RS07260

71. C181 Fatty Acid Activation (FACOAL181i), EC 6.2.1.3
   ATP + Coenzyme A + octadecenoate (n-C18:1) -> AMP + Octadecenoyl-CoA (n-C18:1CoA) + Diphosphate  (cytoplasm)
   Genes: N508_RS07260 or N508_RS07565 or N508_RS08295

72. fatty-acid--CoA ligase (ANTEISO15) (FACOALAI15), EC 6.2.1.3
   ATP + Coenzyme A + Fatty acid (Anteiso-C15:0) <-> fa4coa,Anteiso-C15:0 CoA Anteisopentadecanoyl-CoA + AMP + Diphosphate  (cytoplasm)
   Genes: N508_RS07260 or N508_RS07565 or N508_RS08295

73. fatty-acid--CoA ligase (ANTEISO17) (FACOALAI17), EC 6.2.1.3
   ATP + Coenzyme A + Fatty acid (Anteiso-C17:0) <-> fa12coa,Anteiso-C17:0 CoA Anteisoheptadecanoyl-CoA + AMP + Diphosphate  (cytoplasm)
   Genes: N508_RS08295 or N508_RS07260 or N508_RS07565

74. fatty-acid--CoA ligase (ISO14) (FACOALI14), EC 6.2.1.3
   ATP + Coenzyme A + Fatty acid (Iso-C14:0) <-> AMP + fa1coa,Iso-C14:0 CoA Isotetradecanoyl-CoA + Diphosphate  (cytoplasm)
   Genes: N508_RS08295 or N508_RS07260 or N508_RS07565

75. fatty-acid--CoA ligase (ISO15) (FACOALI15), EC 6.2.1.3
   ATP + Coenzyme A + Fatty acid (Iso-C15:0) <-> AMP + fa3coa,Iso-C15:0 CoA Isopentadecanoyl-CoA + Diphosphate  (cytoplasm)
   Genes: N508_RS08295 or N508_RS07260 or N508_RS07565

76. fatty-acid--CoA ligase (ISO16) (FACOALI16), EC 6.2.1.3
   ATP + Coenzyme A + Fatty acid (iso-C16:0) <-> AMP + fa6coa,Iso-C16:0 CoA Isohexadecanoyl-CoA + Diphosphate  (cytoplasm)
   Genes: N508_RS08295 or N508_RS07565 or N508_RS07260

77. fatty-acid--CoA ligase (ISO17) (FACOALI17), EC 6.2.1.3
   ATP + Coenzyme A + Fatty acid (Iso-C17:0) <-> AMP + fa11coa, Iso-C17:0 CoA Isoheptadecanoyl-CoA + Diphosphate  (cytoplasm)
   Genes: N508_RS07565 or N508_RS07260 or N508_RS08295

78. beta-ketoacyl-ACP synthase (KAS14), EC 2.3.1.41
   Acetyl-ACP + proton + Malonyl-[acyl-carrier protein] -> acyl carrier protein + Acetoacetyl-ACP + Carbon dioxide  (cytoplasm)
   Genes: N508_RS05610 and N508_RS01565

79. 3-oxoacyl-[acyl-carrier-protein] reductase (n-C4:0) (3OAR40), EC 1.1.1.100
   Acetoacetyl-ACP + proton + Nicotinamide adenine dinucleotide phosphate - reduced <-> (3R)-3-Hydroxyacyl-[acyl-carrier protein] + Nicotinamide adenine dinucleotide phosphate  (cytoplasm)
   Genes: N508_RS01575

80. 3-hydroxyacyl-[acyl-carrier-protein] dehydratase (n-C4:0) (3HAD40), EC 4.2.1.59
   (3R)-3-Hydroxyacyl-[acyl-carrier protein] -> But-2-enoyl-[acyl-carrier protein] + Water  (cytoplasm)

81. enoyl-[acyl-carrier-protein] reductase (NADH) (n-C4:0) (EAR40x), EC 1.3.1.9
   But-2-enoyl-[acyl-carrier protein] + proton + Nicotinamide adenine dinucleotide - reduced -> Butyryl-ACP (n-C4:0ACP) + Nicotinamide adenine dinucleotide  (cytoplasm)
   Genes: N508_RS00580

82. 3-oxoacyl-[acyl-carrier-protein] synthase (n-C6:0) (3OAS60), EC 2.3.1.41
   Butyryl-ACP (n-C4:0ACP) + proton + Malonyl-[acyl-carrier protein] -> 3-Oxohexanoyl-[acyl-carrier protein] + acyl carrier protein + Carbon dioxide  (cytoplasm)
   Genes: N508_RS01565 and N508_RS05610

83. 3-oxoacyl-[acyl-carrier-protein] reductase (n-C6:0) (3OAR60), EC 1.1.1.100
   3-Oxohexanoyl-[acyl-carrier protein] + proton + Nicotinamide adenine dinucleotide phosphate - reduced <-> (R)-3-Hydroxyhexanoyl-[acyl-carrier protein] + Nicotinamide adenine dinucleotide phosphate  (cytoplasm)
   Genes: N508_RS01575

84. 3-hydroxyacyl-[acyl-carrier-protein] dehydratase (n-C6:0) (3HAD60), EC 4.2.1.59
   (R)-3-Hydroxyhexanoyl-[acyl-carrier protein] -> Water + trans-Hex-2-enoyl-[acyl-carrier protein]  (cytoplasm)

85. enoyl-[acyl-carrier-protein] reductase (NADH) (n-C6:0) (EAR60x), EC 1.3.1.9
   proton + Nicotinamide adenine dinucleotide - reduced + trans-Hex-2-enoyl-[acyl-carrier protein] -> Hexanoyl-ACP (n-C6:0ACP) + Nicotinamide adenine dinucleotide  (cytoplasm)
   Genes: N508_RS00580

86. 3-oxoacyl-[acyl-carrier-protein] synthase (n-C8:0) (3OAS80), EC 2.3.1.41
   proton + Hexanoyl-ACP (n-C6:0ACP) + Malonyl-[acyl-carrier protein] -> 3-Oxooctanoyl-[acyl-carrier protein] + acyl carrier protein + Carbon dioxide  (cytoplasm)
   Genes: N508_RS05610 and N508_RS01565

87. 3-oxoacyl-[acyl-carrier-protein] reductase (n-C8:0) (3OAR80), EC 1.1.1.100
   3-Oxooctanoyl-[acyl-carrier protein] + proton + Nicotinamide adenine dinucleotide phosphate - reduced <-> (R)-3-Hydroxyoctanoyl-[acyl-carrier protein] + Nicotinamide adenine dinucleotide phosphate  (cytoplasm)
   Genes: N508_RS01575

88. 3-hydroxyacyl-[acyl-carrier-protein] dehydratase (n-C8:0) (3HAD80), EC 4.2.1.59
   (R)-3-Hydroxyoctanoyl-[acyl-carrier protein] -> Water + trans-Oct-2-enoyl-[acyl-carrier protein]  (cytoplasm)

89. enoyl-[acyl-carrier-protein] reductase (NADH) (n-C8:0) (EAR80x), EC 1.3.1.9
   proton + Nicotinamide adenine dinucleotide - reduced + trans-Oct-2-enoyl-[acyl-carrier protein] -> Nicotinamide adenine dinucleotide + Octanoyl-ACP (n-C8:0ACP)  (cytoplasm)
   Genes: N508_RS00580

90. 3-oxoacyl-[acyl-carrier-protein] synthase (n-C10:0) (3OAS100), EC 2.3.1.41
   proton + Malonyl-[acyl-carrier protein] + Octanoyl-ACP (n-C8:0ACP) -> 3-Oxodecanoyl-[acyl-carrier protein] + acyl carrier protein + Carbon dioxide  (cytoplasm)
   Genes: N508_RS01565 and N508_RS05610

91. 3-oxoacyl-[acyl-carrier-protein] reductase (n-C10:0) (3OAR100), EC 1.1.1.100
   3-Oxodecanoyl-[acyl-carrier protein] + proton + Nicotinamide adenine dinucleotide phosphate - reduced <-> (R)-3-Hydroxydecanoyl-[acyl-carrier protein] + Nicotinamide adenine dinucleotide phosphate  (cytoplasm)
   Genes: N508_RS01575

92. 3-hydroxyacyl-[acyl-carrier-protein] dehydratase (n-C10:0) (3HAD100), EC 4.2.1.59
   (R)-3-Hydroxydecanoyl-[acyl-carrier protein] -> Water + trans-Dec-2-enoyl-[acyl-carrier protein]  (cytoplasm)

93. enoyl-[acyl-carrier-protein] reductase (NADH) (n-C10:0) (EAR100x), EC 1.3.1.9
   proton + Nicotinamide adenine dinucleotide - reduced + trans-Dec-2-enoyl-[acyl-carrier protein] -> Decanoyl-ACP (n-C10:0ACP) + Nicotinamide adenine dinucleotide  (cytoplasm)
   Genes: N508_RS00580

94. 3-oxoacyl-[acyl-carrier-protein] synthase (n-C12:0) (3OAS120), EC 2.3.1.41
   Decanoyl-ACP (n-C10:0ACP) + proton + Malonyl-[acyl-carrier protein] -> 3-Oxododecanoyl-[acyl-carrier protein] + acyl carrier protein + Carbon dioxide  (cytoplasm)
   Genes: N508_RS05610 and N508_RS01565

95. 3-oxoacyl-[acyl-carrier-protein] reductase (n-C12:0) (3OAR120), EC 1.1.1.100
   3-Oxododecanoyl-[acyl-carrier protein] + proton + Nicotinamide adenine dinucleotide phosphate - reduced <-> (R)-3-Hydroxydodecanoyl-[acyl-carrier protein] + Nicotinamide adenine dinucleotide phosphate  (cytoplasm)
   Genes: N508_RS01575

96. 3-hydroxyacyl-[acyl-carrier-protein] dehydratase (n-C12:0) (3HAD120), EC 4.2.1.59
   (R)-3-Hydroxydodecanoyl-[acyl-carrier protein] -> Water + trans-Dodec-2-enoyl-[acyl-carrier protein]  (cytoplasm)

97. enoyl-[acyl-carrier-protein] reductase (NADH) (n-C12:0) (EAR120x), EC 1.3.1.9
   proton + Nicotinamide adenine dinucleotide - reduced + trans-Dodec-2-enoyl-[acyl-carrier protein] -> Dodecanoyl-ACP (n-C12:0ACP) + Nicotinamide adenine dinucleotide  (cytoplasm)
   Genes: N508_RS00580

98. 3-oxoacyl-[acyl-carrier-protein] synthase (n-C14:0) (3OAS140), EC 2.3.1.41
   Dodecanoyl-ACP (n-C12:0ACP) + proton + Malonyl-[acyl-carrier protein] -> 3-Oxotetradecanoyl-[acyl-carrier protein] + acyl carrier protein + Carbon dioxide  (cytoplasm)
   Genes: N508_RS01565 and N508_RS05610

99. 3-oxoacyl-[acyl-carrier-protein] reductase (n-C14:0) (3OAR140), EC 1.1.1.100
   3-Oxotetradecanoyl-[acyl-carrier protein] + proton + Nicotinamide adenine dinucleotide phosphate - reduced <-> (R)-3-Hydroxytetradecanoyl-[acyl-carrier protein] + Nicotinamide adenine dinucleotide phosphate  (cytoplasm)
   Genes: N508_RS01575

100. 3-hydroxyacyl-[acyl-carrier-protein] dehydratase (n-C14:0) (3HAD140), EC 4.2.1.59
   (R)-3-Hydroxytetradecanoyl-[acyl-carrier protein] -> Water + trans-Tetradec-2-enoyl-[acyl-carrier protein]  (cytoplasm)

101. enoyl-[acyl-carrier-protein] reductase (NADH) (n-C14:0) (EAR140x), EC 1.3.1.9
   proton + Nicotinamide adenine dinucleotide - reduced + trans-Tetradec-2-enoyl-[acyl-carrier protein] -> Myristoyl-ACP (n-C14:0ACP) + Nicotinamide adenine dinucleotide  (cytoplasm)
   Genes: N508_RS00580

102. 3-oxoacyl-[acyl-carrier-protein] synthase (n-C16:0) (3OAS160), EC 2.3.1.41
   proton + Malonyl-[acyl-carrier protein] + Myristoyl-ACP (n-C14:0ACP) -> 3-Oxohexadecanoyl-[acyl-carrier protein] + acyl carrier protein + Carbon dioxide  (cytoplasm)
   Genes: N508_RS01565 and N508_RS05610

103. 3-oxoacyl-[acyl-carrier-protein] reductase (n-C16:0) (3OAR160), EC 1.1.1.100
   3-Oxohexadecanoyl-[acyl-carrier protein] + proton + Nicotinamide adenine dinucleotide phosphate - reduced <-> R-3-hydroxypalmitoyl-[acyl-carrier protein] + Nicotinamide adenine dinucleotide phosphate  (cytoplasm)
   Genes: N508_RS01575

104. 3-hydroxyacyl-[acyl-carrier-protein] dehydratase (n-C16:0) (3HAD160), EC 4.2.1.59
   R-3-hydroxypalmitoyl-[acyl-carrier protein] -> Water + trans-Hexadec-2-enoyl-[acyl-carrier protein]  (cytoplasm)

105. enoyl-[acyl-carrier-protein] reductase (NADH) (n-C16:0) (EAR160x), EC 1.3.1.9
   proton + Nicotinamide adenine dinucleotide - reduced + trans-Hexadec-2-enoyl-[acyl-carrier protein] -> Nicotinamide adenine dinucleotide + Palmitoyl-ACP (n-C16:0ACP)  (cytoplasm)
   Genes: N508_RS00580

106. 3-oxoacyl-[acyl-carrier-protein] synthase (n-C18:0) (3OAS180), EC 2.3.1.41
   proton + Malonyl-[acyl-carrier protein] + Palmitoyl-ACP (n-C16:0ACP) -> 3-Oxooctadecanoyl-[acyl-carrier protein] + acyl carrier protein + Carbon dioxide  (cytoplasm)
   Genes: N508_RS05610 and N508_RS01565

107. 3-oxoacyl-[acyl-carrier-protein] reductase (n-C18:0) (3OAR180), EC 1.1.1.100
   3-Oxooctadecanoyl-[acyl-carrier protein] + proton + Nicotinamide adenine dinucleotide phosphate - reduced <-> (R)-3-Hydroxyoctadecanoyl-[acyl-carrier protein] + Nicotinamide adenine dinucleotide phosphate  (cytoplasm)
   Genes: N508_RS01575

108. 3-hydroxyacyl-[acyl-carrier-protein] dehydratase (n-C18:0) (3HAD180), EC 4.2.1.59
   (R)-3-Hydroxyoctadecanoyl-[acyl-carrier protein] -> Water + trans-octadec-2-enoyl-[acyl-carrier protein]  (cytoplasm)

109. enoyl-[acyl-carrier-protein] reductase (NADH) (n-C18:0) (EAR180x), EC 1.3.1.9
   proton + Nicotinamide adenine dinucleotide - reduced + trans-octadec-2-enoyl-[acyl-carrier protein] -> Nicotinamide adenine dinucleotide + Octadecanoyl-ACP (n-C18:0ACP)  (cytoplasm)
   Genes: N508_RS00580

Genes: N508_RS01575, N508_RS01565, N508_RS05610, N508_RS00580, N508_RS08295, N508_RS07260, N508_RS07565